Arginine and proline metabolism - Vulcanisaeta souniana
KEGG pathway vso00330
Organism: Vulcanisaeta souniana (Prokaryotes > Archaea > Thermoproteota > Vulcanisaeta)
Derived from the reference map by orthology, which does not show that the pathway is active here.
Only part of this genome's gene assignments is listed here.
Class: Metabolism > Amino acid metabolism

Polyamine biosynthesis, arginine => agmatine => putrescine => spermidine (module M00133, partly present)
Step 1: L-Arginine => Agmatine. Reaction R00566.
Step 2: Agmatine => Putrescine. Reaction R01157.
Step 3: New starting compound: S-Adenosyl-L-methionine => S-Adenosylmethioninamine. S-Adenosyl-L-methionine + H+ <=> S-Adenosylmethioninamine + CO2 (R00178, EC 4.1.1.50). Catalysed by S-adenosylmethionine decarboxylase: Vsou_02580, Vsou_10140.
Step 4: S-Adenosylmethioninamine + Putrescine => Spermidine. S-Adenosylmethioninamine + Putrescine <=> 5'-Methylthioadenosine + Spermidine (R01920, EC 2.5.1.16). Catalysed by spermidine synthase: Vsou_24140.

Further reactions
  N4-Acetylaminobutanal => 4-Acetamidobutanoate. N4-Acetylaminobutanal + NAD+ + H2O <=> 4-Acetamidobutanoate + NADH + H+ (R05050, EC 1.2.1.3). Catalysed by aldehyde dehydrogenase (NAD+): Vsou_08910.
  (S)-1-Pyrroline-5-carboxylate <=> L-Proline. L-Proline + NADP+ <=> (S)-1-Pyrroline-5-carboxylate + NADPH + H+ (R01251, EC 1.5.1.2). Catalysed by pyrroline-5-carboxylate reductase: proC (Vsou_09980).
  (S)-1-Pyrroline-5-carboxylate <=> L-Proline. L-Proline + NAD+ <=> (S)-1-Pyrroline-5-carboxylate + NADH + H+ (R01248, EC 1.5.1.2). Catalysed by pyrroline-5-carboxylate reductase: proC.
  L-Glutamate 5-semialdehyde => L-Glutamate. L-Glutamate 5-semialdehyde + NADP+ + H2O <=> L-Glutamate + NADPH + H+ (R13148, EC 1.2.1.88). Catalysed by 1-pyrroline-5-carboxylate dehydrogenase: Vsou_08900.
  4-Aminobutyraldehyde => 4-Aminobutanoate. 4-Aminobutyraldehyde + NADP+ + H2O <=> 4-Aminobutanoate + NADPH + H+ (R01986, EC 1.2.1.3). Catalysed by aldehyde dehydrogenase (NAD+): Vsou_08910.
  4-Aminobutyraldehyde => 4-Aminobutanoate. 4-Aminobutyraldehyde + NAD+ + H2O <=> 4-Aminobutanoate + NADH + H+ (R02549, EC 1.2.1.3). Catalysed by aldehyde dehydrogenase (NAD+): Vsou_08910.
  Creatinine <=> Creatine. Creatinine + H2O <=> Creatine (R01884, EC 3.5.2.10). Catalysed by creatinine amidohydrolase: Vsou_17120.
  N-Methylhydantoin <=> N-Carbamoylsarcosine. ATP + N-Methylhydantoin + 2 H2O <=> ADP + Orthophosphate + N-Carbamoylsarcosine (R03187, EC 3.5.2.14). Catalysed by N-methylhydantoinase A: Vsou_05560; N-methylhydantoinase B: Vsou_08750.
  L-Glutamate 5-semialdehyde => L-Glutamate. L-Glutamate 5-semialdehyde + NAD+ + H2O <=> L-Glutamate + NADH + H+ (R00245, EC 1.2.1.88). Catalysed by 1-pyrroline-5-carboxylate dehydrogenase: Vsou_08900.
  (S)-1-Pyrroline-5-carboxylate => L-Glutamate. (S)-1-Pyrroline-5-carboxylate + NAD+ + 2 H2O <=> L-Glutamate + NADH + H+ (R00707, EC 1.2.1.88). Catalysed by 1-pyrroline-5-carboxylate dehydrogenase: Vsou_08900.
  L-1-Pyrroline-3-hydroxy-5-carboxylate => Hydroxyproline. Hydroxyproline + NAD+ <=> L-1-Pyrroline-3-hydroxy-5-carboxylate + NADH + H+ (R03291, EC 1.5.1.2). Catalysed by pyrroline-5-carboxylate reductase: proC.
  L-1-Pyrroline-3-hydroxy-5-carboxylate => Hydroxyproline. Hydroxyproline + NADP+ <=> L-1-Pyrroline-3-hydroxy-5-carboxylate + NADPH + H+ (R03293, EC 1.5.1.2). Catalysed by pyrroline-5-carboxylate reductase: proC.
  L-4-Hydroxyglutamate semialdehyde => L-erythro-4-Hydroxyglutamate. L-erythro-4-Hydroxyglutamate + NADH + H+ <=> L-4-Hydroxyglutamate semialdehyde + NAD+ + H2O (R05051, EC 1.2.1.88). Catalysed by 1-pyrroline-5-carboxylate dehydrogenase: Vsou_08900.
  L-erythro-4-Hydroxyglutamate => (4R)-4-Hydroxy-2-oxoglutarate. L-erythro-4-Hydroxyglutamate + 2-Oxoglutarate <=> (4R)-4-Hydroxy-2-oxoglutarate + L-Glutamate (R05052, EC 2.6.1.1). Catalysed by aspartate aminotransferase: Vsou_14190, Vsou_17540, Vsou_19720.
  L-1-Pyrroline-3-hydroxy-5-carboxylate => L-erythro-4-Hydroxyglutamate. L-1-Pyrroline-3-hydroxy-5-carboxylate + NAD+ + 2 H2O <=> L-erythro-4-Hydroxyglutamate + NADH + H+ (R04444, EC 1.2.1.88). Catalysed by 1-pyrroline-5-carboxylate dehydrogenase: Vsou_08900.
  L-1-Pyrroline-3-hydroxy-5-carboxylate => L-erythro-4-Hydroxyglutamate. L-1-Pyrroline-3-hydroxy-5-carboxylate + NADP+ + 2 H2O <=> L-erythro-4-Hydroxyglutamate + NADPH + H+ (R04445, EC 1.2.1.88). Catalysed by 1-pyrroline-5-carboxylate dehydrogenase: Vsou_08900.
  Peptide => L-Proline. Peptide + H2O <=> L-Proline + Peptide (R00135, EC 3.4.11.5). Catalysed by proline iminopeptidase: Vsou_01270.
